A KEGG organism pathway
Organism: Candidatus Phytoplasma australiense (Prokaryotes > Bacteria > Mycoplasmatota > Phytoplasma)
Projected from a reference pathway through KEGG orthologs, so not all of it need apply to this organism.

[Genes]
* folA (PA0085): Dihydrofolate reductase [K00287; EC 1.5.1.3]
* glyA (PA0172): Serine hydroxymethyltransferase [K00600; EC 2.1.2.1]
* thyA (PA0084): Thymidylate synthase [K00560; EC 2.1.1.45]

Name of this pathway: Folate transport and metabolism - Candidatus Phytoplasma australiense
KEGG pathway pal04981
Class: Organismal Systems > Digestive system
